A KEGG organism pathway
Organism: Ursus americanus (American black bear) (Eukaryotes > Animals > Mammals > Carnivora)
Genes are placed on KEGG's reference pathway by orthology. The organism may not use every step.

Interactions and regulation (reference wiring, genes placed by orthology):
- EGF activates EGFR group (EGFR, PDGFRA, PDGFRB, KIT, INSR).
- EGFR group activates GRB2, SHC1 group (SHC1, SHC2, SHC3, SHC4), GAB1/GAB2, PTPN11/123792708 [PTPN11] and PIK3CD group (PIK3CD, PIK3CA, PIK3CB, PIK3R2, PIK3R3, PIK3R1).
- SHC1 group activates SOS2/SOS1.
- SOS2/SOS1 activates HRAS group (HRAS, KRAS, NRAS, MRAS, RRAS, RRAS2).
- HRAS group activates RALGDS group (RALGDS, 123779677 [RALGDS], 123784908 [RALGDS], 123784911 [RALGDS], 123803286 [RALGDS], 123803339 [RALGDS]).
- RALGDS group activates RALA/RALB.
- RALA/RALB activates PLD1/PLD2.
- PLD1/PLD2 activates Phosphatidate.
- Phosphatidate activates MTOR, SPHK2/SPHK1, RAF1 and PIP5K1B/PIP5K1A/PIP5K1C.
- RAF1 activates MAP2K1/MAP2K2 by phosphorylation.
- MAP2K1/MAP2K2 activates MAPK3/MAPK1 by phosphorylation.
- SPHK2/SPHK1 activates Sphingosine 1-phosphate.
- PIP5K1B/PIP5K1A/PIP5K1C activates 1-Phosphatidyl-D-myo-inositol 4,5-bisphosphate.
- 1-Phosphatidyl-D-myo-inositol 4,5-bisphosphate activates PLD1/PLD2.
- GRB2 activates SOS2/SOS1.
- PTPN11/123792708 [PTPN11] activates SOS2/SOS1.
- GAB1/GAB2 activates SOS2/SOS1.
- PIK3CD group activates Phosphatidylinositol-3,4,5-trisphosphate.
- Phosphatidylinositol-3,4,5-trisphosphate activates AKT2/AKT3/AKT1, ARF1/ARL17A/ARF6 and RHOA.
- AKT2/AKT3/AKT1 inhibits TSC1/TSC2 by phosphorylation.
- TSC1/TSC2 inhibits RHEB.
- RHEB activates MTOR.
- RHOA activates PLD1/PLD2.
- ARF1/ARL17A/ARF6 activates PLD1/PLD2.
- PDGFA group (PDGFA, PDGFB, PDGFD, PDGFC) activates EGFR group.
- KITLG activates EGFR group.
- INS activates EGFR group.
- PLCG1/PLCG2 activates D-myo-Inositol 1,4,5-trisphosphate and Diacylglycerol.
- Diacylglycerol activates PRKCA.
- PRKCA activates PLD1/PLD2.
- F2 activates AGTR1 group (AGTR1, F2R, GRM1, GRM2, GRM3, GRM4, GRM5, GRM6, GRM7, GRM8, AVPR1A, AVPR1B, AVPR2, LPAR1, LPAR2, LPAR3, LPAR4, LPAR5, LPAR6, PTGFR, CXCR2, 123786822 [AVPR1B], LOC123779429).
- AGTR1 group indirectly activates PLCB3 group (PLCB3, PLCB1, PLCB4, PLCB2).
- AGTR1 group activates GNA12, GNA13 and GNAS/123803297 [GNAS].
- GNA12 activates PTK2B.
- PTK2B activates RHOA.
- PLCB3 group activates Diacylglycerol.
- GNAS/123803297 [GNAS] activates ADCY1 group (ADCY1, ADCY2, ADCY3, ADCY4, ADCY5, ADCY6, ADCY7, ADCY8, ADCY9).
- ADCY1 group activates 3',5'-Cyclic AMP.
- 3',5'-Cyclic AMP activates RAPGEF3/RAPGEF4.
- RAPGEF3/RAPGEF4 activates RRAS/RRAS2.
- RRAS/RRAS2 activates PLD1/PLD2.
- GNA13 activates PIK3CG/PIK3R5/PIK3R6.
- PIK3CG/PIK3R5/PIK3R6 activates Phosphatidylinositol-3,4,5-trisphosphate.
- Phosphatidylinositol-3,4,5-trisphosphate activates CYTH2 group (CYTH2, CYTH4, CYTH3, CYTH1).
- CYTH2 group activates ARF1/ARL17A.
- ARF1/ARL17A activates PLD1/PLD2.
- AGT activates AGTR1 group.
- FCER1A group (FCER1A, FCER1G, 123785096 [MS4A2], 123785097 [MS4A2], 123785349 [MS4A2], 123785355 [MS4A2]) activates FYN and SYK.
- FYN activates GAB2 by phosphorylation.
- GAB2 activates PIK3CD group.
- SYK activates GAB2 by phosphorylation.
- AVP activates AGTR1 group.
- Prostaglandin F2alpha activates AGTR1 group.
- 1-Acyl-sn-glycerol 3-phosphate activates AGTR1 group.
- L-Glutamate activates AGTR1 group.
- CXCL8 activates AGTR1 group.

Genes:
- PIP5K1B (123776489): phosphatidylinositol 4-phosphate 5-kinase type-1 beta isoform X1 [K00889; EC 2.7.1.68]
- PIP5K1A (123787715): phosphatidylinositol 4-phosphate 5-kinase type-1 alpha isoform X1 [K00889; EC 2.7.1.68]
- PIP5K1C (123796830): LOW QUALITY PROTEIN: phosphatidylinositol 4-phosphate 5-kinase type-1 gamma [K00889; EC 2.7.1.68]
- DGKE (123776901): diacylglycerol kinase epsilon [K00901; EC 2.7.1.107]
- DGKQ (123777818): diacylglycerol kinase theta isoform X1 [K00901; EC 2.7.1.107]
- DGKK (123785080): diacylglycerol kinase kappa [K00901; EC 2.7.1.107]
- DGKG (123786623): diacylglycerol kinase gamma [K00901; EC 2.7.1.107]
- DGKA (123787270): diacylglycerol kinase alpha [K00901; EC 2.7.1.107]
- DGKI (123788906): diacylglycerol kinase iota isoform X1 [K00901; EC 2.7.1.107]
- DGKB (123789217): diacylglycerol kinase beta [K00901; EC 2.7.1.107]
- DGKD (123790049): diacylglycerol kinase delta isoform X1 [K00901; EC 2.7.1.107]
- DGKZ (123799577): diacylglycerol kinase zeta isoform X1 [K00901; EC 2.7.1.107]
- DGKH (123801157): diacylglycerol kinase eta isoform X1 [K00901; EC 2.7.1.107]
- PIK3CD (123779078): phosphatidylinositol 4,5-bisphosphate 3-kinase catalytic subunit delta isoform isoform X1 [K00922; EC 2.7.1.153]
- PIK3CA (123786407): phosphatidylinositol 4,5-bisphosphate 3-kinase catalytic subunit alpha isoform [K00922; EC 2.7.1.153]
- PIK3CB (123788422): phosphatidylinositol 4,5-bisphosphate 3-kinase catalytic subunit beta isoform isoform X1 [K00922; EC 2.7.1.153]
- PLPP1 (123790186): phospholipid phosphatase 1 isoform X1 [K01080; EC 3.1.3.4, 3.1.3.113, 3.1.3.114, 3.1.3.115]
- PLPP3 (123795386): phospholipid phosphatase 3 [K01080; EC 3.1.3.4, 3.1.3.113, 3.1.3.114, 3.1.3.115]
- PLPP2 (123797112): phospholipid phosphatase 2 [K01080; EC 3.1.3.4, 3.1.3.113, 3.1.3.114, 3.1.3.115]
- PLD1 (123786391): phospholipase D1 isoform X1 [K01115; EC 3.1.4.4]
- PLD2 (123792197): phospholipase D2 [K01115; EC 3.1.4.4]
- PLCG1 (123796994): 1-phosphatidylinositol 4,5-bisphosphate phosphodiesterase gamma-1 isoform X1 [K01116; EC 3.1.4.11]
- F2 (123785006): prothrombin [K01313; EC 3.4.21.5]
- DNM1 (123775699): dynamin-1 isoform X1 [K01528; EC 3.6.5.5]
- DNM3 (123802958): dynamin-3 isoform X1 [K01528; EC 3.6.5.5]
- PIK3R2 (123779926): phosphatidylinositol 3-kinase regulatory subunit beta [K02649]
- PIK3R3 (123793748): phosphatidylinositol 3-kinase regulatory subunit gamma isoform X1 [K02649]
- PIK3R1 (123800228): phosphatidylinositol 3-kinase regulatory subunit alpha isoform X1 [K02649]
- PRKCA (123803224): protein kinase C alpha type isoform X1 [K02677; EC 2.7.11.13]
- HRAS (123775506): GTPase HRas isoform X1 [K02833]
- SOS2 (123793291): son of sevenless homolog 2 isoform X1 [K03099]
- SOS1 (123799809): son of sevenless homolog 1 isoform X1 [K03099]
- F2R (123791553): proteinase-activated receptor 1 [K03914]
- AGTR1 (123802390): type-1 angiotensin II receptor [K04166]
- LOC123779429 (123779429): C-X-C chemokine receptor type 1 [K04175]
- AVPR1A (123787184): arginine vasopressin receptor 1A [K04226]
- AVPR1B (123785848): arginine vasopressin receptor 1B [K04227]
- 123786822: vasopressin V1b receptor-like [K04227]
- AVPR2 (123786236): LOW QUALITY PROTEIN: vasopressin V2 receptor [K04228]
- PTGFR (123795282): prostaglandin F receptor [K04262]
- LPAR6 (123791848): lysophosphatidic acid receptor 6 [K04273]
- LPAR4 (123796629): lysophosphatidic acid receptor 4 [K04275]
- LPAR1 (123803378): LOW QUALITY PROTEIN: lysophosphatidic acid receptor 1 [K04289]
- LPAR2 (123779913): lysophosphatidic acid receptor 2 [K04291]
- LPAR3 (123795265): lysophosphatidic acid receptor 3 [K04294]
- GNA12 (123802492): guanine nucleotide-binding protein subunit alpha-12 [K04346]
- RAPGEF4 (123780680): rap guanine nucleotide exchange factor 4 isoform X1 [K04351]
- EGF (123793362): LOW QUALITY PROTEIN: pro-epidermal growth factor [K04357]
- PDGFA (123802515): platelet-derived growth factor subunit A isoform X1 [K04359]
- EGFR (123786270): epidermal growth factor receptor isoform X1 [K04361; EC 2.7.10.1]
- PDGFRA (123804080): platelet-derived growth factor receptor alpha isoform X1 [K04363; EC 2.7.10.1]
- GRB2 (123802938): growth factor receptor-bound protein 2 [K04364]
- RAF1 (123802053): RAF proto-oncogene serine/threonine-protein kinase isoform X1 [K04366; EC 2.7.11.1]
- MAP2K1 (123800861): dual specificity mitogen-activated protein kinase kinase 1 isoform X1 [K04368; EC 2.7.12.2]
- MAP2K2 (123796818): dual specificity mitogen-activated protein kinase kinase 2 [K04369; EC 2.7.12.2]
- MAPK3 (123784602): mitogen-activated protein kinase 3 [K04371; EC 2.7.11.24]
- MAPK1 (123795639): mitogen-activated protein kinase 1 [K04371; EC 2.7.11.24]
- AKT2 (123784096): RAC-beta serine/threonine-protein kinase isoform X1 [K04456; EC 2.7.11.1]
- AKT3 (123791373): RAC-gamma serine/threonine-protein kinase isoform X1 [K04456; EC 2.7.11.1]
- AKT1 (123793473): RAC-alpha serine/threonine-protein kinase isoform X1 [K04456; EC 2.7.11.1]
- RHOA (123780073): transforming protein RhoA [K04513]
- INS (123775502): insulin [K04526]
- INSR (123777569): insulin receptor isoform X1 [K04527; EC 2.7.10.1]
- GRM1 (123797395): metabotropic glutamate receptor 1 isoform X1 [K04603]
- GRM5 (123792340): metabotropic glutamate receptor 5 isoform X1 [K04604]
- GRM2 (123798711): metabotropic glutamate receptor 2 [K04605]
- GRM3 (123789339): metabotropic glutamate receptor 3 [K04606]
- GRM4 (123791069): metabotropic glutamate receptor 4 [K04607]
- GRM6 (123790601): metabotropic glutamate receptor 6 [K04608]
- GRM7 (123799172): metabotropic glutamate receptor 7 [K04609]
- GRM8 (123788996): metabotropic glutamate receptor 8 [K04610]
- GNAS (123803290): LOW QUALITY PROTEIN: guanine nucleotide-binding protein G(s) subunit alpha isoforms XLas-like [K04632]
- 123803297: neuroendocrine secretory protein 55 [K04632]
- GNA13 (123802930): guanine nucleotide-binding protein subunit alpha-13 [K04639]
- SPHK2 (123776264): sphingosine kinase 2 isoform X1 [K04718; EC 2.7.1.91]
- SPHK1 (123803088): sphingosine kinase 1 isoform X1 [K04718; EC 2.7.1.91]
- CXCR2 (123779464): C-X-C chemokine receptor type 2 [K05050]
- PDGFRB (123803639): LOW QUALITY PROTEIN: platelet-derived growth factor receptor beta [K05089; EC 2.7.10.1]
- KIT (123803989): mast/stem cell growth factor receptor Kit isoform X1 [K05091; EC 2.7.10.1]
- AVP (123800532): arginine vasopressin [K05242]
- PDGFD (123792511): platelet-derived growth factor D isoform X1 [K05450]
- PDGFC (123793193): platelet-derived growth factor C isoform X1 [K05450]
- KITLG (123780489): kit ligand isoform X1 [K05461]
- FYN (123792961): tyrosine-protein kinase Fyn isoform X1 [K05703; EC 2.7.10.2]
- SYK (123776440): tyrosine-protein kinase SYK isoform X1 [K05855; EC 2.7.10.2]
- PLCB3 (123778465): 1-phosphatidylinositol 4,5-bisphosphate phosphodiesterase beta-3 [K05858; EC 3.1.4.11]
- PLCB1 (123799710): 1-phosphatidylinositol 4,5-bisphosphate phosphodiesterase beta-1 isoform X1 [K05858; EC 3.1.4.11]
- PLCB4 (123799736): 1-phosphatidylinositol 4,5-bisphosphate phosphodiesterase beta-4 [K05858; EC 3.1.4.11]
- PLCB2 (123804253): 1-phosphatidylinositol 4,5-bisphosphate phosphodiesterase beta-2 isoform X1 [K05858; EC 3.1.4.11]
- PLCG2 (123791349): 1-phosphatidylinositol 4,5-bisphosphate phosphodiesterase gamma-2 isoform X1 [K05859; EC 3.1.4.11]
- PTK2B (123777394): protein-tyrosine kinase 2-beta isoform X1 [K05871; EC 2.7.10.2]
- SHC1 (123783413): SHC-transforming protein 1 isoform X1 [K06279]
- MTOR (123779112): LOW QUALITY PROTEIN: serine/threonine-protein kinase mTOR [K07203; EC 2.7.11.1]
- TSC1 (123775611): hamartin isoform X1 [K07206]
- TSC2 (123783731): tuberin isoform X1 [K07207]
- RHEB (123788761): GTP-binding protein Rheb [K07208]
- PTPN11 (123778834): tyrosine-protein phosphatase non-receptor type 11 isoform X1 [K07293; EC 3.1.3.48]
- 123792708: tyrosine-protein phosphatase non-receptor type 11-like [K07293; EC 3.1.3.48]
- KRAS (123801699): GTPase KRas isoform X1 [K07827]
- NRAS (123795037): GTPase NRas [K07828]
- RRAS (123776255): ras-related protein R-Ras isoform X1 [K07829]
- RRAS2 (123791661): ras-related protein R-Ras2 isoform X1 [K07830]
- MRAS (123788418): ras-related protein M-Ras isoform X1 [K07831]
- RALA (123789432): ras-related protein Ral-A [K07834]
- RALB (123796600): ras-related protein Ral-B [K07835]
- ARF1 (123797354): ADP-ribosylation factor 1 [K07937]
- ARL17A (123803080): ADP-ribosylation factor-like 17-like [K07937]
- ARF6 (123793315): ADP-ribosylation factor 6 [K07941]
- FCER1G (123783705): high affinity immunoglobulin epsilon receptor subunit gamma [K07983]
- RAPGEF3 (123794811): rap guanine nucleotide exchange factor 3 isoform X1 [K08014]
- ADCY1 (123789481): adenylate cyclase type 1 [K08041; EC 4.6.1.1]
- ADCY2 (123791264): adenylate cyclase type 2 isoform X1 [K08042; EC 4.6.1.1]
- ADCY3 (123799951): adenylate cyclase type 3 [K08043; EC 4.6.1.1]
- ADCY4 (123795737): adenylate cyclase type 4 isoform X1 [K08044; EC 4.6.1.1]
- ADCY5 (123802178): adenylate cyclase type 5 [K08045; EC 4.6.1.1]
- ADCY6 (123794794): adenylate cyclase type 6 [K08046; EC 4.6.1.1]
- ADCY7 (123798393): adenylate cyclase type 7 isoform X1 [K08047; EC 4.6.1.1]
- ADCY8 (123801897): adenylate cyclase type 8 [K08048; EC 4.6.1.1]
- ADCY9 (123783548): adenylate cyclase type 9 [K08049; EC 4.6.1.1]
- FCER1A (123783632): high affinity immunoglobulin epsilon receptor subunit alpha [K08089]
- 123785096: membrane-spanning 4-domains subfamily A member 3-like [K08090]
- 123785097: membrane-spanning 4-domains subfamily A member 3-like [K08090]
- 123785349: high affinity immunoglobulin epsilon receptor subunit beta-like [K08090]
- 123785355: high affinity immunoglobulin epsilon receptor subunit beta-like isoform X1 [K08090]
- GAB2 (123804210): GRB2-associated-binding protein 2 isoform X1 [K08091]
- LPAR5 (123781679): lysophosphatidic acid receptor 5 [K08390]
- RALGDS (123775706): LOW QUALITY PROTEIN: ral guanine nucleotide dissociation stimulator [K08732]
- 123779677: ral guanine nucleotide dissociation stimulator-like [K08732]
- 123784908: ral guanine nucleotide dissociation stimulator-like isoform X1 [K08732]
- 123784911: ral guanine nucleotide dissociation stimulator-like isoform X1 [K08732]
- 123803286: ral guanine nucleotide dissociation stimulator-like isoform X1 [K08732]
- 123803339: ral guanine nucleotide dissociation stimulator-like isoform X1 [K08732]
- GAB1 (123793251): GRB2-associated-binding protein 1 isoform X1 [K09593]
- AGT (123783095): angiotensinogen [K09821]
- CXCL8 (123789115): interleukin-8 [K10030]
- AGPAT1 (123790967): 1-acyl-sn-glycerol-3-phosphate acyltransferase alpha [K13509; EC 2.3.1.51]
- AGPAT2 (123796346): 1-acyl-sn-glycerol-3-phosphate acyltransferase beta isoform X1 [K13509; EC 2.3.1.51]
- AGPAT3 (123777496): 1-acyl-sn-glycerol-3-phosphate acyltransferase gamma isoform X1 [K13523; EC 2.3.1.51, 2.3.1.-]
- AGPAT4 (123797539): 1-acyl-sn-glycerol-3-phosphate acyltransferase delta [K13523; EC 2.3.1.51, 2.3.1.-]
- PLA2G4E (123775802): cytosolic phospholipase A2 epsilon isoform X1 [K16342; EC 3.1.1.4]
- PLA2G4D (123776483): cytosolic phospholipase A2 delta [K16342; EC 3.1.1.4]
- PLA2G4A (123801377): cytosolic phospholipase A2 [K16342; EC 3.1.1.4]
- PLA2G4B (123803827): cytosolic phospholipase A2 beta [K16342; EC 3.1.1.4]
- PLA2G4F (123803837): cytosolic phospholipase A2 zeta [K16342; EC 3.1.1.4]
- PDGFB (123780665): platelet-derived growth factor subunit B isoform X1 [K17386]
- SHC2 (123794070): SHC-transforming protein 2 [K17447]
- SHC3 (123776524): SHC-transforming protein 3 isoform X1 [K17448]
- SHC4 (123801854): SHC-transforming protein 4 [K17449]
- CYTH2 (123776362): cytohesin-2 [K18441]
- CYTH4 (123780811): cytohesin-4 [K18441]
- CYTH3 (123802587): cytohesin-3 [K18441]
- CYTH1 (123803249): cytohesin-1 isoform X1 [K18441]
- AGPAT5 (123800896): 1-acyl-sn-glycerol-3-phosphate acyltransferase epsilon [K19007; EC 2.3.1.51]
- PIK3CG (123789397): phosphatidylinositol 4,5-bisphosphate 3-kinase catalytic subunit gamma isoform [K21289; EC 2.7.1.153]
- PIK3R5 (123792093): phosphoinositide 3-kinase regulatory subunit 5 isoform X1 [K21290]
- PIK3R6 (123792094): phosphoinositide 3-kinase regulatory subunit 6 isoform X1 [K21290]
- DNM2 (123777762): dynamin-2 isoform X1 [K23484; EC 3.6.5.5]

This pathway is Phospholipase D signaling pathway - Ursus americanus (American black bear).
KEGG pathway uar04072
Class: Environmental Information Processing > Signal transduction

Phospholipase D (PLD) is an essential enzyme responsible for the production of the lipid second messenger phosphatidic acid (PA), which is involved in fundamental cellular processes, including membrane trafficking, actin cytoskeleton remodeling, cell proliferation and cell survival. PLD activity can be stimulated by a large number of cell surface receptors and is elaborately regulated by intracellular factors, including protein kinase C isoforms, small GTPases of the ARF, Rho and Ras families and the phosphoinositide, phosphatidylinositol 4,5-bisphosphate (PIP2). The PLD-produced PA activates signaling proteins and acts as a node within the membrane to which signaling proteins translocate. Several signaling proteins, including Raf-1 and mTOR, directly bind PA to mediate translocation or activation, respectively.
